Organism: Mizugakiibacter sediminis. Proteins placed by automatic annotation (unreviewed entries).

Sub-pathway: phosphatidylethanolamine from CDP-diacylglycerol
Step 2 of 2: phosphatidylserine decarboxylase (EC 4.1.1.65). Genes: psd (MBSD_n0261, A0A0K8QJE6)
  a 1,2-diacyl-sn-glycero-3-phospho-L-serine + H(+) = a 1,2-diacyl-sn-glycero-3-phosphoethanolamine + CO2 [RHEA:20828]

Pathway: phosphatidylethanolamine biosynthesis (phospholipid metabolism) in Mizugakiibacter sediminis.
